Graft-versus-host disease - Macaca mulatta (rhesus monkey)
KEGG pathway mcc05332
Organism: Macaca mulatta (rhesus monkey) (Eukaryotes > Animals > Mammals > Primates)
Projected from a reference pathway through KEGG orthologs, so not all of it need apply to this organism.
Class: Human Diseases > Immune disease

Graft-versus-host disease (GVHD) is a lethal complication of allogeneic hematopoietic stem cell transplantation (HSCT) where immunocompetent donor T cells attack the genetically disparate host cells. GVHD pathophysiology can be summerized in a three-step process. Step 1 involves the development of an inflammatory milieu resulting from damage in the host tissues induced by the preparative chemotherapy or radiotherapy regimen. Damaged tissues secrete inflammatory cytokines, including interleukin 1 (IL-1), and tumor necrosis factor (TNF-alpha ). During step 2, antigen-presenting cells (APCs) trigger the activation of donor-derived T cells, which induce further T-cell expansion, induce cytotoxic T lymphocytes (CTL) and natural killer (NK) cells responses and prime additional mononuclear phagocytes to produce TNF-alpha and IL-1. Also, nitric oxide (NO) is produced by activated macrophages, and it may contribute to the tissue damage seen during step 3. During step 3, the effector phase, activated CTL and NK cells mediate cytotoxicity against target host cells through Fas-Fas ligand interactions and perforin-granzyme B.

## Interactions and regulation (reference wiring, genes placed by orthology)
- Key: -> activation, -| inhibition, => induced expression, =| repressed expression, --- binding, -+- dissociation, ..> indirect effect, -/- lost interaction, ... state change.
- FASLG -> FAS
- MAMU-AG group (MAMU-AG, MAMU-A3, MAMU-F, MAMU-E, MAMU-A, 100424348 [MHC1], 100426197 [MHC1], 106995452 [MHC1], 106996627 [MHC1], 106996676 [MHC1], 106997893 [MHC1], 114676051 [MHC1], 114677644 [MHC1], 694372 [MHC1], 714964 [MHC1], 719250 [MHC1], 719702 [MHC1], 720132 [MHC1], 723473 [MHC1]) -> 710149 [TRAV] group (710149 [TRAV], 696306 [TRBV], 697904 [TRBV], 698785 [TRBV], 703029 [TRBV])
- CD80/CD86 -> CD28
- MAMU-DRA group (MAMU-DRA, MAMU-DRB5, 100428435 [MHC2], MAMU-DMB, 106997902 [MHC2], 114669810 [MHC2], 114675357 [MHC2], MAMU-DRB1, MAMU-DQB1, MAMU-DOB, MAMU-DMA, MAMU-DOA, MAMU-DPB, MAMU-DPA, MAMU-DQA1) -> 710149 [TRAV] group
- MAMU-AG group -/- KIR3DL2 group (KIR3DL2, KIR3DL12, KIR3DH5, KIR3DS05, KIR3DL1, KIR3DL11, KIR3DL0, KIR3DL21, KIR3DH, KLRC1, KLRD1, MAMU-KIR, 100125572 [KIR3DL], 106994859 [KIR3DL], 114669735 [KIR3DL])

## Genes
- GZMB (716518): granzyme B [K01353; EC 3.4.21.79]
- TNF (715467): tumor necrosis factor [K03156]
- IL1A (700193): interleukin-1 alpha precursor [K04383]
- FASLG (574159): tumor necrosis factor ligand superfamily member 6 [K04389]
- FAS (574332): tumor necrosis factor receptor superfamily member 6 precursor [K04390]
- IL1B (704701): interleukin-1 beta precursor [K04519]
- IFNG (574282): interferon gamma precursor [K04687]
- IL6 (705819): interleukin-6 precursor [K05405]
- CD80 (732518): T-lymphocyte activation antigen CD80 precursor [K05412]
- CD86 (714390): T-lymphocyte activation antigen CD86 precursor [K05413]
- IL2 (708017): interleukin-2 precursor [K05429]
- CD28 (705313): T-cell-specific surface glycoprotein CD28 precursor [K06470]
- KLRD1 (574145): natural killer cells antigen CD94 [K06516]
- KLRC1 (574146): NKG2-A/NKG2-B type II integral membrane protein [K06541]
- MAMU-AG (100187576): major histocompatibility complex, class I, AG precursor [K06751]
- 100424348: HLA class I histocompatibility antigen, B-14 alpha chain isoform X1 [K06751]
- 100426197: class I histocompatibility antigen, Gogo-B*0101 alpha chain-like isoform X1 [K06751]
- 106995452: saoe class I histocompatibility antigen, A alpha chain-like isoform X1 [K06751]
- 106996627: HLA class I histocompatibility antigen, B-15 alpha chain-like isoform X1 [K06751]
- 106996676: LOW QUALITY PROTEIN: HLA class I histocompatibility antigen, B-46 alpha chain-like [K06751]
- 106997893: HLA class I histocompatibility antigen, B-15 alpha chain-like isoform X1 [K06751]
- 114676051: LOW QUALITY PROTEIN: HLA class I histocompatibility antigen, B-14 alpha chain-like [K06751]
- 114677644: LOW QUALITY PROTEIN: class I histocompatibility antigen, Gogo-B*0103 alpha chain-like [K06751]
- 694372: class I histocompatibility antigen, Gogo-B*0103 alpha chain-like isoform X1 [K06751]
- MAMU-A3 (699243): major histocompatibility complex, class I, A isoform X1 [K06751]
- MAMU-F (709076): mamu class I histocompatibility antigen, alpha chain F precursor [K06751]
- MAMU-E (711532): major histocompatibility complex, class I, E precursor [K06751]
- MAMU-A (711832): major histocompatibility complex, class I, A isoform X1 [K06751]
- 714964: LOW QUALITY PROTEIN: HLA class I histocompatibility antigen, B-67 alpha chain-like [K06751]
- 719250: HLA class I histocompatibility antigen, B-14 alpha chain isoform X7 [K06751]
- 719702: HLA class I histocompatibility antigen, B-46 alpha chain-like precursor [K06751]
- 720132: HLA class I histocompatibility antigen, B-38 alpha chain-like [K06751]
- 723473: patr class I histocompatibility antigen, B-1 alpha chain-like precursor [K06751]
- MAMU-DRA (100187587): mamu class II histocompatibility antigen, DR alpha chain precursor [K06752]
- MAMU-DRB5 (100428228): LOW QUALITY PROTEIN: MHC class II antigen, Mamu-DRB5 [K06752]
- 100428435: HLA class II histocompatibility antigen, DRB1-3 chain [K06752]
- MAMU-DMB (100429857): major histocompatibility complex, class II, DM beta precursor [K06752]
- 106997902: DLA class II histocompatibility antigen, DR-1 beta chain-like isoform X1 [K06752]
- 114669810: HLA class II histocompatibility antigen, DP alpha 1 chain [K06752]
- 114675357: HLA class II histocompatibility antigen, DP beta 1 chain-like [K06752]
- MAMU-DRB1 (692100): major histocompatibility complex, class II, DR beta 1 precursor [K06752]
- MAMU-DQB1 (716823): major histocompatibility complex, class II, DQ beta 1 precursor [K06752]
- MAMU-DOB (717702): major histocompatibility complex, class II, DO beta precursor [K06752]
- MAMU-DMA (717870): major histocompatibility complex, class II, DM alpha precursor [K06752]
- MAMU-DOA (717947): major histocompatibility complex, class II, DO alpha precursor [K06752]
- MAMU-DPB (717969): major histocompatibility complex, class II, DP beta [K06752]
- MAMU-DPA (717992): major histocompatibility complex, class II, DP alpha [K06752]
- MAMU-DQA1 (720582): major histocompatibility complex, class II, DQ alpha 1 precursor [K06752]
- PRF1 (710241): perforin-1 [K07818]
- KIR3DL2 (100125559): killer cell immunoglobulin-like receptor, three domains, long cytoplasmic tail, 2 precursor [K07980]
- KIR3DL12 (100125560): killer-cell Ig-like receptor KIR3DL12 precursor [K07980]
- KIR3DH5 (100125563): killer-cell Ig-like receptor KIR3DH5 precursor [K07980]
- MAMU-KIR (100125567): killer immunoglobulin-like receptor KIR3DH-like 5 precursor [K07980]
- KIR3DS05 (100125571): killer immunoglobulin-like receptor KIR precursor [K07980]
- 100125572: killer cell immunoglobulin-like receptor 3DL [K07980]
- KIR3DL1 (100125574): LOW QUALITY PROTEIN: killer cell immunoglobulin-like receptor 3DL1 [K07980]
- KIR3DL11 (100125577): killer immunoglobulin-like receptor KIR3DL11 precursor [K07980]
- 106994859: killer cell immunoglobulin-like receptor 3DL [K07980]
- 114669735: killer cell immunoglobulin-like receptor 3DL [K07980]
- KIR3DL0 (696175): killer immunoglobulin-like receptor KIR3DL0 precursor [K07980]
- KIR3DL21 (722783): LOW QUALITY PROTEIN: killer cell immunoglobulin-like receptor, three domains, long cytoplasmic tail, 21 [K07980]
- KIR3DH (735306): killer cell immunoglobulin-like receptor, 3 domains, hybrid precursor [K07980]
- 710149: T cell receptor alpha chain V region [K10784]
- 696306: T-cell receptor beta chain V region [K10785]
- 697904: T-cell receptor beta chain V region [K10785]
- 698785: T-cell receptor beta chain V region [K10785]
- 703029: T-cell receptor beta chain V region [K10785]
